Organism: Oryza meridionalis
Source: PlantRegMap
Method: promoter scan with the factor's binding motif, no further support

Genes with the motif in their promoter (601):
OMERI03G08980, OMERI10G11050, OMERI11G17280, OMERI01G41120, OMERI05G10740, OMERI09G03350, OMERI10G03210, OMERI06G09270, OMERI04G02720, OMERI02G25230, OMERI11G17540, OMERI11G00690, OMERI07G15720, OMERI03G21840, OMERI06G08110, OMERI03G12360, OMERI03G32620, OMERI06G03980, OMERI01G24470, OMERI01G35300, OMERI05G18570, OMERI07G12070, OMERI05G05320, OMERI03G24600, OMERI02G03450,
OMERI09G06410, OMERI04G14760, OMERI01G00060, OMERI03G27790, NCRNA_6823, OMERI03G07060, OMERI08G12130, NCRNA_912, OMERI06G11910, OMERI01G36990, OMERI02G14550, OMERI08G02010, OMERI01G00300, OMERI03G07830, OMERI01G21920, OMERI09G00830, OMERI04G22860, OMERI03G00840, OMERI09G00820, OMERI07G09260, OMERI12G15060, OMERI06G01560, OMERI09G00220, OMERI03G29590, OMERI05G20880,
OMERI12G04570, OMERI07G01840, OMERI04G26040, OMERI03G03710, OMERI07G06030, OMERI05G17580, OMERI01G00020, OMERI11G10190, OMERI06G01170, OMERI02G32470, OMERI04G07120, OMERI11G12360, OMERI01G24510, OMERI06G09300, OMERI11G02210, OMERI07G13050, OMERI07G02330, OMERI06G21380, OMERI10G01200, OMERI01G14580, OMERI01G40870, OMERI07G14900, OMERI06G08260, OMERI01G13840, OMERI01G24130,
OMERI03G17780, OMERI04G19800, OMERI04G22130, OMERI04G25550, OMERI04G18120, OMERI03G08850, OMERI08G10010, OMERI02G14800, OMERI02G34240, OMERI02G10250, OMERI07G08560, OMERI11G18620, OMERI10G12130, OMERI11G04150, OMERI11G04580, TRNA_44, OMERI05G13060, OMERI02G19750, OMERI08G02320, OMERI03G31250, OMERI03G21990, OMERI07G14590, OMERI07G08760, OMERI04G24820, OMERI01G12530,
OMERI07G10820, OMERI04G24020, OMERI01G17190, NCRNA_982, OMERI02G13230, OMERI04G00870, OMERI11G07750, OMERI06G15790, OMERI02G05220, OMERI02G21780, OMERI11G00190, OMERI01G03020, OMERI06G08360, OMERI08G18600, OMERI10G07550, OMERI04G00780, OMERI04G17340, OMERI02G07670, OMERI11G18820, OMERI06G08250, OMERI02G34660, OMERI01G14310, OMERI05G08390, OMERI08G05010, OMERI03G23610,
OMERI03G24920, OMERI03G18290, OMERI10G04800, OMERI08G05030, OMERI04G22120, OMERI11G08820, OMERI02G23970, OMERI01G01370, OMERI12G06860, OMERI01G28700, OMERI06G27960, OMERI05G08270, OMERI08G10500, OMERI10G14310, OMERI12G08940, OMERI04G19830, OMERI11G14650, OMERI02G03700, OMERI08G05670, OMERI08G09280, OMERI11G13890, OMERI01G27900, OMERI02G12550, OMERI12G06880, OMERI02G04330,
OMERI01G32680, OMERI01G14010, OMERI06G15020, OMERI10G09470, OMERI07G03110, OMERI04G06170, OMERI03G32580, OMERI09G03580, OMERI11G04000, OMERI01G18120, OMERI05G09160, TRNA_464, OMERI03G23120, OMERI11G10310, OMERI06G25020, OMERI12G09750, OMERI02G22410, OMERI08G00600, OMERI04G15160, OMERI02G06860, OMERI01G34590, OMERI08G13950, OMERI04G22140, OMERI10G01610, OMERI11G01180,
OMERI03G16140, OMERI06G21620, OMERI04G08740, OMERI06G10360, OMERI03G03960, OMERI07G08570, OMERI03G05980, OMERI02G34650, OMERI11G06550, OMERI07G23370, OMERI01G41220, OMERI11G04520, OMERI06G10410, OMERI06G07730, OMERI12G06350, OMERI12G06930, OMERI06G22610, OMERI04G25880, OMERI04G11800, OMERI09G08040, OMERI01G42010, OMERI09G11970, OMERI07G01530, OMERI04G13200, OMERI01G30650,
OMERI02G08880, OMERI09G03900, OMERI10G08540, OMERI05G05370, OMERI03G28940, OMERI10G06680, OMERI11G09620, OMERI04G11490, OMERI01G09310, OMERI08G09610, OMERI07G15550, OMERI05G20580, OMERI06G00160, OMERI10G10670, OMERI03G22410, OMERI01G12360, OMERI03G29380, OMERI05G10290, OMERI03G10790, OMERI02G07740, OMERI03G20010, OMERI02G06660, OMERI07G18090, OMERI03G30800, NCRNA_94,
OMERI02G06880, OMERI03G38400, OMERI05G23340, OMERI03G32110, OMERI01G37150, OMERI02G34830, OMERI02G07780, TRNA_32, OMERI01G01020, OMERI07G08610, OMERI07G03050, OMERI10G08530, OMERI12G10020, OMERI07G09400, OMERI02G06250, OMERI01G14960, OMERI12G13620, OMERI10G03440, OMERI03G13020, OMERI04G22600, OMERI02G04830, OMERI01G39000, OMERI04G21640, OMERI03G28750, OMERI01G09040,
OMERI06G25650, OMERI03G30540, OMERI02G02410, OMERI10G02070, OMERI03G03990, OMERI03G21060, OMERI02G18460, OMERI03G17970, OMERI06G20490, OMERI08G02430, OMERI05G18560, OMERI09G05570, OMERI02G28800, OMERI11G04560, OMERI11G01580, NCRNA_6781, OMERI01G00900, OMERI10G02110, OMERI06G21050, OMERI02G27590, OMERI08G09110, OMERI06G14050, OMERI04G17480, OMERI05G09070, OMERI07G12080,
OMERI06G24740, NCRNA_532, OMERI12G14440, OMERI02G02710, OMERI10G12880, OMERI09G06910, OMERI03G02430, OMERI06G15130, OMERI03G18420, OMERI01G09540, OMERI05G18400, OMERI02G30500, OMERI06G01130, OMERI07G23540, OMERI03G12940, OMERI04G05830, OMERI08G09120, OMERI01G04560, OMERI01G15070, OMERI12G06450, TRNA_264, OMERI09G12050, NCRNA_10, OMERI11G05160, OMERI12G08660,
OMERI08G12020, OMERI10G10460, OMERI11G02130, OMERI03G29720, OMERI04G15810, OMERI03G35930, OMERI07G10390, OMERI11G18760, OMERI01G21960, OMERI01G12160, OMERI11G09960, OMERI10G14650, OMERI02G35380, OMERI06G24470, OMERI04G11960, OMERI04G18650, OMERI11G01890, OMERI04G00670, OMERI09G15060, OMERI02G16480, OMERI06G21460, OMERI08G17900, OMERI08G05230, OMERI06G26690, OMERI07G07380,
OMERI01G18770, OMERI03G17370, OMERI04G16290, OMERI07G19900, OMERI09G02910, OMERI06G22990, OMERI06G18890, OMERI03G10780, OMERI02G03310, OMERI02G27980, OMERI01G32490, OMERI10G02120, OMERI03G25650, OMERI03G15230, NCRNA_397, OMERI08G01160, OMERI02G17610, OMERI11G06360, OMERI07G07200, OMERI06G25370, OMERI11G03870, OMERI09G13520, OMERI05G11530, OMERI02G36190, OMERI08G00780,
OMERI11G06810, OMERI02G27880, OMERI05G20360, OMERI12G02330, OMERI05G24060, OMERI06G20130, OMERI03G14240, OMERI12G07950, OMERI04G05920, OMERI08G08080, OMERI10G02140, OMERI06G14630, OMERI07G07000, OMERI05G03930, NCRNA_1903, OMERI09G04890, OMERI08G12890, NCRNA_702, OMERI01G02530, OMERI12G07470, OMERI06G02900, NCRNA_987, OMERI02G24510, OMERI10G13540, OMERI01G05630,
OMERI03G06600, NCRNA_7015, OMERI03G27730, OMERI12G04350, OMERI09G04830, OMERI05G09630, OMERI02G23870, OMERI01G11410, OMERI03G00860, OMERI02G18500, OMERI10G13250, NCRNA_6950, OMERI07G13570, TRNA_256, OMERI12G07980, OMERI07G12850, OMERI03G09970, NCRNA_795, OMERI06G17600, OMERI02G14540, OMERI03G38370, OMERI06G14560, OMERI03G03440, OMERI04G21700, TRNA_115,
OMERI02G19830, OMERI02G04370, OMERI05G16150, OMERI07G13430, OMERI03G32430, OMERI04G23720, OMERI06G08340, OMERI02G02130, OMERI11G04360, OMERI06G13340, OMERI01G35080, OMERI05G07440, OMERI05G02280, OMERI08G13850, OMERI09G02550, OMERI01G08170, OMERI08G02090, OMERI08G02340, OMERI02G28750, OMERI07G04120, OMERI09G13830, NCRNA_6830, OMERI03G27560, OMERI09G03130, OMERI08G00980,
OMERI11G17920, OMERI01G37250, OMERI08G17910, OMERI09G00290, OMERI06G26350, OMERI08G02410, OMERI08G04130, OMERI12G07760, OMERI04G00710, OMERI04G07920, OMERI11G01750, OMERI09G03690, OMERI06G26380, OMERI04G01000, OMERI03G04550, OMERI12G09140, OMERI11G13190, OMERI04G25760, OMERI01G42170, OMERI07G19970, OMERI03G24620, OMERI07G13520, OMERI06G01920, OMERI10G13740, OMERI11G01920,
OMERI07G02490, OMERI07G05100, OMERI05G15330, OMERI01G13510, OMERI06G28020, OMERI04G12230, OMERI11G04510, OMERI01G04960, OMERI03G29020, OMERI09G11220, OMERI03G27570, OMERI12G01640, OMERI05G06340, OMERI02G07340, OMERI06G15990, OMERI09G02180, OMERI02G15720, OMERI02G28570, OMERI06G24110, OMERI03G10310, OMERI01G41310, OMERI01G30040, OMERI03G36560, OMERI01G00330, OMERI05G24020,
OMERI01G34600, OMERI03G24490, OMERI03G26800, OMERI12G06740, OMERI01G33930, OMERI02G31310, NCRNA_6771, OMERI07G13230, OMERI02G35630, OMERI09G07840, OMERI02G18130, NCRNA_2041, OMERI07G18230, OMERI02G34970, OMERI11G05790, OMERI04G19620, OMERI06G21730, OMERI07G10520, OMERI03G19240, OMERI02G02420, OMERI12G08690, OMERI02G00980, OMERI06G22290, OMERI09G03920, OMERI10G02750,
OMERI12G08370, OMERI05G23350, OMERI06G16300, OMERI04G13440, OMERI04G04140, TRNA_475, OMERI01G13000, OMERI05G07780, OMERI03G04200, OMERI01G33490, OMERI10G12200, OMERI12G07870, OMERI07G02170, OMERI04G02040, OMERI06G08520, OMERI08G00670, OMERI02G11000, OMERI02G21420, OMERI11G02950, OMERI12G06970, OMERI10G11410, OMERI12G08380, OMERI03G29010, OMERI07G14750, OMERI11G12020,
OMERI05G15600, OMERI06G14870, NCRNA_2107, OMERI03G25330, OMERI01G01030, OMERI01G12390, OMERI12G13340, OMERI12G09630, OMERI11G05070, OMERI02G08400, OMERI04G19060, OMERI09G02160, OMERI10G13220, OMERI06G23490, OMERI04G07740, OMERI07G09370, OMERI01G36380, OMERI09G10050, OMERI04G23930, OMERI04G08360, OMERI05G00430, OMERI12G09480, OMERI01G14260, OMERI03G04210, OMERI05G11420,
OMERI03G03290, OMERI11G18050, OMERI09G09240, OMERI12G04590, OMERI10G07790, OMERI04G24110, OMERI04G20330, OMERI10G07490, OMERI06G15190, OMERI01G42230, OMERI02G02920, OMERI07G09250, OMERI09G02680, OMERI11G04240, OMERI07G08350, NCRNA_989, OMERI03G03940, OMERI01G19050, OMERI12G14850, OMERI11G16020, OMERI06G05720, OMERI11G04500, OMERI01G32290, OMERI06G00650, OMERI11G07430,
NCRNA_7031, OMERI05G22710, OMERI02G29510, OMERI06G10350, OMERI12G12850, OMERI09G02460, OMERI03G24820, OMERI04G14960, OMERI01G20530, OMERI04G18730, OMERI04G09210, OMERI09G13530, OMERI11G05060, OMERI12G11770, OMERI06G24700, OMERI01G03910, OMERI02G03090, OMERI03G21830, OMERI01G30350, OMERI04G03250, OMERI02G12050, OMERI08G05610, OMERI03G32250, OMERI03G37030, NCRNA_1631,
OMERI06G04540

Regulon: OMERI01G38380 targets
